AGORA2 Schlesneria paludicola DSM 18645: Folate metabolism
Organism: Schlesneria paludicola DSM 18645
31 reactions and 32 genes.

1. 4-amino-4-deoxychorismate synthase, EC 2.6.1.85
   chorismate + L-glutamine → 4-amino-4-deoxychorismate + L-glutamate  (cytosol)
   Genes: 1123242.3.5516_21.peg or 1123242.3.5517_22.peg or 1123242.3.7281_21.peg
   MetaNetX MNXR30623

2. 4-aminobenzoate synthase, EC 4.1.3.38
   4-amino-4-deoxychorismate → 4-Aminobenzoate + H+ + Pyruvate  (cytosol)
   Genes: 1123242.3.peg.5516 or 1123242.3.peg.5517 or 1123242.3.peg.7281
   MetaNetX MNXR467

3. dihydropteroate synthase, EC 2.5.1.15
   2-Amino-4-hydroxy-6-hydroxymethyl-7,8-dihydropteridine + 4-Aminobenzoate → Dihydropteroate + H2O  (cytosol)
   Genes: g.24393.CDS.747
   MetaNetX MNXR1587

4. dihydrofolate synthase, EC 6.3.2.12
   ATP + Dihydropteroate + L-glutamate → ADP + 7,8-Dihydrofolate + H+ + phosphate  (cytosol)
   Genes: 1123242.3.377_11_19.peg
   MetaNetX MNXR32670

5. dihydrofolate reductase, EC 1.5.1.3
   7,8-Dihydrofolate + NADP+ ⇌ Folate + NADPH  (cytosol)
   Genes: g.24393.CDS.5201 or (g.24393.CDS.2373 or g.24393.CDS.7534)
   MetaNetX MNXR2269

6. Dihydrofolate Reductase, EC 1.5.1.3
   7,8-Dihydrofolate + H+ + NADPH ⇌ NADP+ + 5,6,7,8-Tetrahydrofolate  (cytosol)
   Genes: 1123242.3.2598_12.peg or 1123242.3.7594_12.peg
   Rhea 15012; KEGG R00939; MetaNetX MNXR97401

7. Folylpolyglutamate Synthetase, EC 6.3.2.17
   ATP + 4 L-glutamate + 5,6,7,8-Tetrahydrofolate → pentaglutamyl folate (THF) + ADP + 3 H2O + H+ + phosphate  (cytosol)
   Genes: 1123242.3.peg.377

8. TetrahydrofolateL-glutamate gamma-ligase (ADP-forming), EC 6.3.2.17
   ATP + L-glutamate + 5,6,7,8-Tetrahydrofolate → ADP + H+ + phosphate + Tetrahydrofolyl-[Glu](2)  (cytosol)
   Genes: 1123242.3.377_11_19.peg
   MetaNetX MNXR82872

9. Glutamate formiminotransferase (EC 2.1.2.5) @ Glutamate formyltransferase
   5-Formiminotetrahydrofolate + L-glutamate ⇌ N-Formimidoyl-L-glutamate + H+ + 5,6,7,8-Tetrahydrofolate  (cytosol)
   Genes: g.24393.CDS.5952
   MetaNetX MNXR32839

10. Glycine Cleavage System, EC 2.1.2.10
   Glycine + NAD+ + 5,6,7,8-Tetrahydrofolate → CO2 + 5,10-Methylenetetrahydrofolate + NADH + Ammonium  (cytosol)
   Genes: g.24393.CDS.4422
   MetaNetX MNXR83036

11. methylenetetrahydrofolate reductase NADPH2, EC 1.5.1.20
   5-Methyltetrahydrofolate + NADP+ ⇌ 2 H+ + 5,10-Methylenetetrahydrofolate + NADPH  (cytosol)
   Genes: g.24393.CDS.220
   MetaNetX MNXR3645

12. Methylenetetrahydrofolate Dehydrogenase (NADP), EC 1.5.1.5
   5,10-Methylenetetrahydrofolate + NADP+ ⇌ 5,10-Methenyltetrahydrofolate + NADPH  (cytosol)
   Genes: g.24393.CDS.555 and g.24393.CDS.555
   Rhea 22815; KEGG R01220; MetaNetX MNXR101749

13. aminomethyltransferase
   5-formyltetrahydrofolate(2-) + H+ ⇌ H2O + 5,10-Methenyltetrahydrofolate  (cytosol)
   Genes: g.24393.CDS.4422
   MetaNetX MNXR2272

14. Methenyltetrahydrofolate Cyclohydrolase, EC 3.5.4.9
   H2O + 5,10-Methenyltetrahydrofolate ⇌ 10-Formyltetrahydrofolate + H+  (cytosol)
   Genes: (g.24393.CDS.555 and g.24393.CDS.555) or g.24393.CDS.3893
   Rhea 23703; KEGG R01655; MetaNetX MNXR101748

15. Folylpolyglutamate Synthetase (10Fthf), EC 6.3.2.17
   10-Formyltetrahydrofolate + ATP + 4 L-glutamate → 10-formyltetrahydrofolate-[Glu](5) + ADP + 3 H2O + H+ + phosphate  (cytosol)
   Genes: g.24393.CDS.885 and g.24393.CDS.885
   MetaNetX MNXR81305

16. formyltetrahydrofolate deformylase, EC 3.5.1.10
   10-Formyltetrahydrofolate + H2O → Formate + H+ + 5,6,7,8-Tetrahydrofolate  (cytosol)
   Genes: g.24393.CDS.707
   MetaNetX MNXR2317

17. dihydropteroate synthase, EC 2.5.1.15
   4-Aminobenzoate + 6-hydroxymethyl-dihydropterin pyrophosphate → Dihydropteroate + Diphosphate  (cytosol)
   Genes: 1123242.3.peg.684

18. dihydropteroate synthase, EC 2.5.1.15
   2-Amino-4-hydroxy-6-hydroxymethyl-7,8-dihydropteridine diphosphate + 4-Aminobenzoate → Dihydropteroate + Diphosphate  (cytosol)
   Genes: 1123242.3.684.peg
   MetaNetX MNXR69004

19. alkaline phosphatase (Dihydroneopterin), EC 3.1.3.1
   7,8-dihydroneopterin 3-triphosphate(4-) + 3 H2O → Dihydroneopterin + 2 H+ + 3 phosphate  (cytosol)
   Genes: g.24393.CDS.8032
   MetaNetX MNXR603

20. dihydroneopterin aldolase, EC 4.1.2.25
   Dihydroneopterin → 2-Amino-4-hydroxy-6-hydroxymethyl-7,8-dihydropteridine + glycolaldehyde  (cytosol)
   Genes: 1123242.3.5969_8.peg
   MetaNetX MNXR1567

21. 2-amino-4-hydroxy-6-hydroxymethyldihydropteridine diphosphokinase, EC 2.7.6.3
   2-Amino-4-hydroxy-6-hydroxymethyl-7,8-dihydropteridine + ATP → 2-Amino-4-hydroxy-6-hydroxymethyl-7,8-dihydropteridine diphosphate + AMP + H+  (cytosol)
   Genes: 1123242.3.1134.peg
   MetaNetX MNXR55638

22. dihydroneopterin aldolase, EC 4.1.2.25
   Dihydroneopterin → 6-hydroxymethyl dihydropterin + glycolaldehyde  (cytosol)
   Genes: 1123242.3.peg.5969

23. 6-hydroxymethyl-dihydropterin pyrophosphokinase, EC 2.7.6.3
   6-hydroxymethyl dihydropterin + ATP → 6-hydroxymethyl-dihydropterin pyrophosphate + AMP + H+  (cytosol)
   Genes: 1123242.3.peg.1134

24. Meso-diaminopimelate D-dehydrogenase, EC 1.4.1.16
   meso-2,6-Diaminoheptanedioate + H2O + NADP+ ⇌ H+ + L-2-Amino-6-oxopimelate + NADPH + Ammonium  (cytosol)
   Genes: 1123242.3.3460.peg or 1123242.3.3835.peg
   MetaNetX MNXR93769

25. Dihydroneopterin triphosphate pyrophosphatase, EC 3.6.1.-
   7,8-dihydroneopterin 3-triphosphate(4-) + H2O → Dihydroneopterin monophosphate + H+ + Diphosphate  (cytosol)
   MetaNetX MNXR1717

26. Dihydroneopterin monophosphate dephosphorylase, EC 3.6.1.-
   Dihydroneopterin monophosphate + H2O → Dihydroneopterin + phosphate  (cytosol)
   MetaNetX MNXR1716

27. 5-Formethyltetrahydrofolate Cyclo-Ligase, EC 6.3.3.2
   5-formyltetrahydrofolate(2-) + ATP → ADP + 5,10-Methenyltetrahydrofolate + phosphate  (cytosol)
   Genes: g.24393.CDS.2105
   Rhea 10491; KEGG R02301; MetaNetX MNXR99668

28. GTP 7, 8-8, 9-Dihydrolase, EC 3.5.4.16
   GTP + H2O → Formamidopyrimidine nucleoside triphosphate  (cytosol)
   Genes: g.24393.CDS.3024
   MetaNetX MNXR2834

29. Formamidopyrimidine Nucleoside Triphosphate 7, 8-8, 9-Dihydrolase, EC 3.5.4.16
   Formamidopyrimidine nucleoside triphosphate + H2O → 2,5-Diaminopyrimidine nucleoside triphosphate + Formate + H+  (cytosol)
   Genes: g.24393.CDS.3024
   MetaNetX MNXR85297

30. GTP 7, 8-8, 9-Dihydrolase, EC 3.5.4.16
   2,5-Diaminopyrimidine nucleoside triphosphate → 2,5-Diamino-6-(5-triphosphoryl-3,4-trihydroxy-2-oxopentyl)- amino-4-oxopyrimidine  (cytosol)
   Genes: g.24393.CDS.3024
   MetaNetX MNXR74388

31. 2-Amino-4-Hydroxy-6- (Erythro-1, 2, 3-Trihydroxypropyl) Dihydropteridine Triphosphate 7, 8-8, 9-Dihydrolase, EC 3.5.4.16
   7,8-dihydroneopterin 3-triphosphate(4-) + H2O → 2,5-Diamino-6-(5-triphosphoryl-3,4-trihydroxy-2-oxopentyl)- amino-4-oxopyrimidine  (cytosol)
   Genes: g.24393.CDS.3024
   MetaNetX MNXR74304